EMBL GEMs Actinoplanes rectilineatus NRRL B 16090: Glycolysis / Gluconeogenesis
Organism: Actinoplanes rectilineatus NRRL B 16090
22 reactions and 39 genes.
The model file names no subsystems; reactions are grouped by the subsystem or pathway that their identifiers have in BiGG, VMH, KEGG or MetaCyc, so a group may be only a fragment of its pathway.

- Ethanol + NADP+ ⇌ Acetaldehyde + H+ + NADPH in the cytosol. Alcohol dehydrogenase (ethanol, NADP) (EC 1.1.1.1, 1.1.1.184, 1.1.1.2), encoded by WP_045741823.1 or WP_045747059.1 or WP_083449552.1.
- D-Glycerate 2-phosphate ⇌ H2O + Phosphoenolpyruvate in the cytosol. Enolase (EC 4.2.1.11), encoded by WP_045741154.1 or WP_045747682.1.
- ADP + H+ + Phosphoenolpyruvate → ATP + Pyruvate in the cytosol. Pyruvate kinase (EC 2.7.1.40), encoded by WP_045740744.1 or WP_045741303.1.
- CoA + Pyruvate + 2 Oxidized ferredoxin → Acetyl-CoA + CO2 + H+ + 2 Reduced ferredoxin in the cytosol. Pyruvate-ferredoxin oxidoreductase (EC 1.2.7.1, 1.2.7.11), no gene assigned.
- ATP + H2O + Pyruvate → AMP + 2 H+ + Phosphoenolpyruvate + Phosphate in the cytosol. Phosphoenolpyruvate synthase (EC 2.7.9.2), encoded by WP_045745342.1.
- NAD+ + Dihydrolipolprotein → H+ + NADH + Lipoylprotein in the cytosol. Glycine-cleavage complex (EC 1.8.1.4), encoded by WP_045740022.1 and WP_045742622.1.
- ATP + D-Glucose → ADP + D-Glucose 6-phosphate + H+ in the cytosol. Hexokinase (D-glucose:ATP) (EC 2.7.1.2), encoded by WP_045739782.1 or WP_045744518.1 or WP_045744602.1 or WP_045744733.1 or WP_045747908.1.
- D-Glucose 6-phosphate ⇌ D-Fructose 6-phosphate in the cytosol. Glucose-6-phosphate isomerase (EC 5.3.1.9), encoded by WP_045744746.1.
- ATP + D-Fructose 6-phosphate → ADP + D-Fructose 1,6-bisphosphate + H+ in the cytosol. Phosphofructokinase (EC 2.7.1.11), encoded by WP_045743539.1 or WP_045748103.1 or (WP_045743539.1 and WP_045748159.1).
- D-Fructose 1,6-bisphosphate ⇌ Dihydroxyacetone phosphate + Glyceraldehyde 3-phosphate in the cytosol. Fructose-bisphosphate aldolase (EC 4.1.2.13), encoded by WP_045742585.1.
- Dihydroxyacetone phosphate ⇌ Glyceraldehyde 3-phosphate in the cytosol. Triose-phosphate isomerase (EC 5.3.1.1), encoded by WP_045741260.1 or WP_045745283.1.
- Glyceraldehyde 3-phosphate + NAD+ + Phosphate ⇌ 3-Phospho-D-glyceroyl phosphate + H+ + NADH in the cytosol. Glyceraldehyde-3-phosphate dehydrogenase (EC 1.2.1.59), encoded by WP_045741262.1 or WP_045743497.1 or WP_045745850.1.
- 3-Phospho-D-glycerate + ATP ⇌ 3-Phospho-D-glyceroyl phosphate + ADP in the cytosol. Phosphoglycerate kinase (EC 2.7.2.3), encoded by WP_045741261.1.
- D-Fructose 1,6-bisphosphate + H2O → D-Fructose 6-phosphate + Phosphate in the cytosol. Fructose-bisphosphatase (EC 3.1.3.11), encoded by WP_045744371.1 or WP_045746617.1.
- GTP + Oxaloacetate → CO2 + GDP + Phosphoenolpyruvate in the cytosol. PEPCK re (EC 4.1.1.32), encoded by WP_083449235.1.
- D-Glycerate 2-phosphate ⇌ 3-Phospho-D-glycerate in the cytosol. Phosphoglycerate mutase (EC 5.4.2.12), encoded by WP_045740137.1 or WP_045740449.1 or WP_045743545.1 or WP_045745756.1 or WP_083449427.1.
- Glycogen → Branching glycogen in the cytosol. 1,4-alpha-glucan branching enzyme (glycogen -> bglycogen) (EC 2.4.1.18), encoded by WP_045748317.1.
- Branching glycogen + Phosphate → D-Glucose 1-phosphate in the cytosol. Glycogen phosphorylase (EC 2.4.1.1), encoded by WP_045742824.1.
- ATP + D-Glucose 1-phosphate + H+ → ADPglucose + Diphosphate in the cytosol. Glucose-1-phosphate adenylyltransferase (EC 2.7.7.27), encoded by WP_045740084.1 or WP_045746840.1.
- ADPglucose → ADP + Glycogen + H+ in the cytosol. Glycogen synthase (ADPGlc) (EC 2.4.1.21), no gene assigned.
- Glycogen + Phosphate → D-Glucose 1-phosphate in the cytosol. Glycogen phosphorylase, encoded by WP_045742824.1 or WP_045748317.1.
- Branching glycogen → Glycogen in the cytosol. Glycogen debranching enzyme (bglycogen -> glycogen) (EC 2.4.1.18), encoded by WP_045741873.1.